DTDP-L-rhamnose biosynthesis in Rheinheimera lutimaris

Class: Carbohydrate biosynthesis. Proteins placed by automatic annotation (unreviewed entries).

Member: dTDP-4-dehydrorhamnose 3,5-epimerase (EC 5.1.3.13). Genes: rfbC (HRH59_06615, A0A7Y5EHA1)
  dTDP-4-dehydro-6-deoxy-alpha-D-glucose = dTDP-4-dehydro-beta-L-rhamnose [RHEA:16969]
Member: dTDP-4-dehydrorhamnose reductase (EC 1.1.1.133). Genes: rfbD (HRH59_06610, A0A7Y5EHB2)
  dTDP-beta-L-rhamnose + NADP(+) = dTDP-4-dehydro-beta-L-rhamnose + NADPH + H(+) [RHEA:21796]
